LPS lipid A biosynthesis in Tardiphaga robiniae

Class: Bacterial outer membrane biogenesis. Proteins placed by automatic annotation (unreviewed entries).

Member: UDP-N-acetylglucosamine diphosphorylase (EC 2.7.7.23); glucosamine-1-phosphate N-acetyltransferase (EC 2.3.1.157). Genes: glmU (A4A58_21395, A0A161RMP4)
  N-acetyl-alpha-D-glucosamine 1-phosphate + UTP + H(+) = UDP-N-acetyl-alpha-D-glucosamine + diphosphate [RHEA:13509]
  alpha-D-glucosamine 1-phosphate + acetyl-CoA = N-acetyl-alpha-D-glucosamine 1-phosphate + CoA + H(+) [RHEA:13725]
Member: UDP-3-O-(3-hydroxymyristoyl)glucosamine N-acyltransferase (EC 2.3.1.191). Genes: lpxD (A4A58_21465, A0A161QT35), lpxD (A4A58_22040, A0A161R5U2)
  a UDP-3-O-[(3R)-3-hydroxyacyl]-alpha-D-glucosamine + a (3R)-hydroxyacyl-[ACP] = a UDP-2-N,3-O-bis[(3R)-3-hydroxyacyl]-alpha-D-glucosamine + holo-[ACP] + H(+) [RHEA:53836]
Member: lipid-A-disaccharide synthase (EC 2.4.1.182). Genes: lpxB (A4A58_22000, A0A164ABC4)
  a lipid X + a UDP-2-N,3-O-bis[(3R)-3-hydroxyacyl]-alpha-D-glucosamine = a lipid A disaccharide + UDP + H(+) [RHEA:67828]
